Chorismate biosynthesis in Actinomadura syzygii

Class: Metabolic intermediate biosynthesis. Proteins placed by automatic annotation (unreviewed entries).

Sub-pathway: chorismate from D-erythrose 4-phosphate and phosphoenolpyruvate
Step 1 of 7: 3-deoxy-7-phosphoheptulonate synthase (EC 2.5.1.54). Genes: FXF65_10230 (A0A5D0UDN0)
  D-erythrose 4-phosphate + phosphoenolpyruvate + H2O = 7-phospho-2-dehydro-3-deoxy-D-arabino-heptonate + phosphate [RHEA:14717]
Step 2 of 7: 3-dehydroquinate synthase (EC 4.2.3.4). Genes: aroB (FXF65_28790, A0A5D0TYX2)
  7-phospho-2-dehydro-3-deoxy-D-arabino-heptonate = 3-dehydroquinate + phosphate [RHEA:21968]
Step 3 of 7: 3-dehydroquinate dehydratase (EC 4.2.1.10). Genes: aroQ (FXF65_28795, A0A5D0U018)
  3-dehydroquinate = 3-dehydroshikimate + H2O [RHEA:21096]
Step 5 of 7: shikimate kinase (EC 2.7.1.71). Genes: aroK (FXF65_28785, A0A5D0TZG9)
  shikimate + ATP = 3-phosphoshikimate + ADP + H(+) [RHEA:13121]
Step 6 of 7: 3-phosphoshikimate 1-carboxyvinyltransferase (EC 2.5.1.19). Genes: aroA (FXF65_19710, A0A5D0U709)
  3-phosphoshikimate + phosphoenolpyruvate = 5-O-(1-carboxyvinyl)-3-phosphoshikimate + phosphate [RHEA:21256]
Step 7 of 7: chorismate synthase (EC 4.2.3.5). Genes: aroC (FXF65_28780, A0A5D0U046)
  5-O-(1-carboxyvinyl)-3-phosphoshikimate = chorismate + phosphate [RHEA:21020]
